Organism: Trifolium pratense
Source: RedcloverCyc enzyme list, placed on PMN pathways by enzyme name (computationally predicted pathway/genome database)

Steps:
1. ATP + acetyl-CoA + hydrogen carbonate => ADP + phosphate + malonyl-CoA + H+ (EC 6.4.1.2)
   enzyme: acetyl-CoA carboxylase, encoded by TP57577_TGAC_V2_GENE10001, TP57577_TGAC_V2_GENE25471, TP57577_TGAC_V2_GENE34613, TP57577_TGAC_V2_GENE37203, TP57577_TGAC_V2_GENE8668, TP57577_TGAC_V2_GENE33900, TP57577_TGAC_V2_GENE1591, TP57577_TGAC_V2_GENE28948, TP57577_TGAC_V2_GENE16846, TP57577_TGAC_V2_GENE33459, TP57577_TGAC_V2_GENE16839
2. malonyl-CoA + a soluble [acyl-carrier protein] => coenzyme A + a malonyl-[acp] (EC 2.3.1.39)
   enzyme: [acyl-carrier-protein] S-malonyltransferase, encoded by TP57577_TGAC_V2_GENE35611
   follows step 8, 7, 3
3. an acetyl-[acp] + a malonyl-[acp] + H+ => a soluble [acyl-carrier protein] + an acetoacetyl-[acp] + CO2 (EC 2.3.1.41, 2.3.1.179)
   no enzyme is linked to this step in the database
4. an acetoacetyl-[acp] + NADPH + H+ => a (3R)-3-hydroxybutanoyl-[acp] + NADP+ (EC 1.1.1.100)
   no enzyme is linked to this step in the database
5. a (3R)-3-hydroxybutanoyl-[acp] => H2O + a (2E)-but-2-enoyl-[acp] (EC 4.2.1.59)
   no enzyme is linked to this step in the database
6. a (2E)-but-2-enoyl-[acp] + NADPH + H+ => a butanoyl-[acp] + NADP+ (EC 1.3.1.39, 1.3.1.10)
   no enzyme is linked to this step in the database
7. a butanoyl-[acp] + a malonyl-[acp] + H+ => a 3-oxohexanoyl-[acp] + CO2 + a soluble [acyl-carrier protein] (EC 2.3.1.179, 2.3.1.41)
   no enzyme is linked to this step in the database
   follows step 2
8. a 3-oxohexanoyl-[acp] + 2 NADPH + 3 H+ + a malonyl-[acp] => a 3-oxooctanoyl-[acp] + 2 NADP+ + H2O + CO2 + a soluble [acyl-carrier protein]
   no enzyme is linked to this step in the database
   follows step 2
9. a 3-oxooctanoyl-[acp] + 2 NADPH + 2 H+ => an octanoyl-[acp] + 2 NADP+ + H2O
   no enzyme is linked to this step in the database

Genes (12): TP57577_TGAC_V2_GENE10001, TP57577_TGAC_V2_GENE25471, TP57577_TGAC_V2_GENE34613, TP57577_TGAC_V2_GENE37203, TP57577_TGAC_V2_GENE8668, TP57577_TGAC_V2_GENE33900, TP57577_TGAC_V2_GENE1591, TP57577_TGAC_V2_GENE28948, TP57577_TGAC_V2_GENE16846, TP57577_TGAC_V2_GENE33459, TP57577_TGAC_V2_GENE16839, TP57577_TGAC_V2_GENE35611

The pathway described above is: octanoyl-[acyl-carrier protein] biosynthesis (mitochondria, yeast)

Identifier: PWY-7388
Synonyms: octanoyl-ACP biosynthesis (mitochondria, yeast)
Pathway class: Fatty Acid Biosynthesis
Evidence in the reference record: computational
